# Aldosterone synthesis and secretion - Herpailurus yagouaroundi (jaguarundi)
KEGG pathway pyu04925
Organism: Herpailurus yagouaroundi (jaguarundi) (Eukaryotes > Animals > Mammals > Carnivora)
Genes are placed on KEGG's reference pathway by orthology. The organism may not use every step.
Class: Organismal Systems > Endocrine system

Aldosterone is a steroid hormone synthesized in and secreted from the outer layer of the adrenal cortex, the zona glomerulosa. Aldosterone plays an important role in the regulation of systemic blood pressure through the absorption of sodium and water. Angiotensin II (Ang II), potassium (K+) and adrenocorticotropin (ACTH) are the main extracellular stimuli which regulate aldosterone secretion. These physiological agonists all converge on two major intracellular signaling pathways: calcium (Ca2+) mobilization and an increase in cAMP production. The increase in cytosolic calcium levels activates calcium/calmodulin- dependent protein kinases (CaMK), and the increased cAMP levels stimulate the activity of cAMP-dependent protein kinase, or protein kinase A (PKA). The activated CaMK, and possibly PKA, activates transcription factors (NURR1 and NGF1B, CREB) to induce StAR and CYP11B2 expression, the early and late rate- limiting steps in aldosterone biosynthesis, respectively, thereby stimulating aldosterone secretion.

Interactions and regulation (reference wiring, genes placed by orthology):
* AGT activates AGTR1.
* AGTR1 activates GNA11/121013601 [GNAQ].
* GNA11/121013601 [GNAQ] activates PLCB1 group (PLCB1, PLCB4, PLCB3, PLCB2).
* PLCB1 group activates D-myo-Inositol 1,4,5-trisphosphate and Diacylglycerol.
* PLCB1 group indirectly inhibits KCNK3/KCNK9.
* D-myo-Inositol 1,4,5-trisphosphate activates ITPR1/ITPR2/ITPR3.
* Diacylglycerol activates PRKCA group (PRKCA, PRKCB, PRKCG, PRKCE).
* PRKCA group acts indirectly on PRKD2/PRKD1/PRKD3 (phosphorylation).
* PRKD2/PRKD1/PRKD3 activates the complex of ATF1 + CREB1 group (CREB1, ATF2, ATF4, CREB3L4, CREB3L3, CREB3L2, CREB3, CREB3L1, CREB5, ATF6B) by phosphorylation.
* Calcium cation activates CALM2 group (CALM2, CALM3, CALML6, CALM1, CALML4, 121014870 [CALM], 121014873 [CALM]).
* CALM2 group activates CAMK1G group (CAMK1G, CAMK1D, CAMK1, CAMK2B, CAMK2D, CAMK2G, CAMK2A, CAMK4).
* CAMK1G group activates the complex of ATF1 + CREB1 group by phosphorylation.
* NR4A2 induces expression of STAR.
* NR4A1 induces expression of STAR.
* CREB1 group induces expression of STAR.
* POMC is linked to MC2R (relation type not given).
* MC2R activates 121019943 [GNAS]/121019944 [GNAS].
* 121019943 [GNAS]/121019944 [GNAS] activates ADCY1 group (ADCY1, ADCY2, ADCY3, ADCY4, ADCY5, ADCY6, ADCY7, ADCY8, ADCY9).
* ADCY1 group activates 3',5'-Cyclic AMP.
* 3',5'-Cyclic AMP activates PRKACA/PRKACB.
* PRKACA/PRKACB activates the complex of ATF1 + CREB1 group by phosphorylation.
* NPPA activates NPR1.
* NPR1 activates 3',5'-Cyclic GMP.
* 3',5'-Cyclic GMP activates PDE2A.

Genes:
* 121027796: 3beta-hydroxy-Delta5-steroid dehydrogenase / steroid Delta-isomerase [K00070; EC 1.1.1.145, 5.3.3.1]
* CYP11A1 (121041978): cholesterol monooxygenase (side-chain-cleaving) [K00498; EC 1.14.15.6]
* CYP21A2 (121022330): steroid 21-hydroxylase isoform X1 [K00513; EC 1.14.14.16]
* 121015507: sodium/potassium-transporting ATPase subunit alpha-2 [K01539; EC 7.2.2.13]
* 121015508: sodium/potassium-transporting ATPase subunit alpha-4 [K01539; EC 7.2.2.13]
* ATP1A1 (121027760): sodium/potassium-transporting ATPase subunit alpha-1 [K01539; EC 7.2.2.13]
* ATP1B1 (121015055): sodium/potassium-transporting ATPase subunit beta-1 [K01540]
* ATP1B2 (121015983): sodium/potassium-transporting ATPase subunit beta-2 isoform X1 [K01540]
* ATP1B4 (121025392): protein ATP1B4 isoform X1 [K01540]
* ATP1B3 (121033760): sodium/potassium-transporting ATPase subunit beta-3 [K01540]
* 121014870: calmodulin-like protein 3 [K02183]
* 121014873: calmodulin-like [K02183]
* CALM2 (121016318): calmodulin-2 [K02183]
* CALM3 (121018659): calmodulin-3 isoform X1 [K02183]
* CALML6 (121019338): calmodulin-like protein 6 [K02183]
* CALM1 (121032181): calmodulin-1 [K02183]
* CALML4 (121041895): LOW QUALITY PROTEIN: calmodulin-like protein 4 [K02183]
* PRKCA (121015308): protein kinase C alpha type isoform X1 [K02677; EC 2.7.11.13]
* AGTR1 (121033803): type-1 angiotensin II receptor [K04166]
* MC2R (121032683): adrenocorticotropic hormone receptor [K04200]
* PRKACA (121014090): LOW QUALITY PROTEIN: cAMP-dependent protein kinase catalytic subunit alpha [K04345; EC 2.7.11.11]
* PRKACB (121027378): cAMP-dependent protein kinase catalytic subunit beta isoform X1 [K04345; EC 2.7.11.11]
* ATF4 (121040318): cyclic AMP-dependent transcription factor ATF-4 [K04374]
* ATF2 (121030728): cyclic AMP-dependent transcription factor ATF-2 isoform X1 [K04450]
* NR4A1 (121038550): nuclear receptor subfamily 4 group A member 1 [K04465]
* CAMK2B (121016945): calcium/calmodulin-dependent protein kinase type II subunit beta isoform X1 [K04515; EC 2.7.11.17]
* CAMK2D (121030635): calcium/calmodulin-dependent protein kinase type II subunit delta isoform X1 [K04515; EC 2.7.11.17]
* CAMK2G (121036802): calcium/calmodulin-dependent protein kinase type II subunit gamma isoform X1 [K04515; EC 2.7.11.17]
* CAMK2A (121045049): calcium/calmodulin-dependent protein kinase type II subunit alpha isoform X1 [K04515; EC 2.7.11.17]
* 121019943: guanine nucleotide-binding protein G(s) subunit alpha isoform X1 [K04632]
* 121019944: neuroendocrine secretory protein 55 [K04632]
* 121013601: guanine nucleotide-binding protein G(q) subunit alpha isoform X1 [K04634]
* GNA11 (121021509): guanine nucleotide-binding protein subunit alpha-11 [K04635]
* CACNA1C (121022112): voltage-dependent L-type calcium channel subunit alpha-1C isoform X1 [K04850]
* CACNA1D (121016834): voltage-dependent L-type calcium channel subunit alpha-1D isoform X1 [K04851]
* CACNA1F (121026060): voltage-dependent L-type calcium channel subunit alpha-1F isoform X1 [K04853]
* CACNA1G (121044785): voltage-dependent T-type calcium channel subunit alpha-1G isoform X1 [K04854]
* CACNA1H (121019340): voltage-dependent T-type calcium channel subunit alpha-1H [K04855]
* CACNA1I (121040314): voltage-dependent T-type calcium channel subunit alpha-1I [K04856]
* CACNA1S (121021720): voltage-dependent L-type calcium channel subunit alpha-1S isoform X1 [K04857]
* KCNK3 (121044515): potassium channel subfamily K member 3 [K04914]
* KCNK9 (121043090): potassium channel subfamily K member 9 [K04919]
* ITPR1 (121041326): inositol 1,4,5-trisphosphate receptor type 1 isoform X1 [K04958]
* ITPR2 (121038795): inositol 1,4,5-trisphosphate receptor type 2 isoform X1 [K04959]
* ITPR3 (121029298): inositol 1,4,5-trisphosphate receptor type 3 isoform X1 [K04960]
* KCNJ5 (121035634): G protein-activated inward rectifier potassium channel 4 [K04999]
* POMC (121044205): pro-opiomelanocortin [K05228]
* ATP2B4 (121021567): plasma membrane calcium-transporting ATPase 4 isoform X1 [K05850; EC 7.2.2.10]
* ATP2B3 (121025071): plasma membrane calcium-transporting ATPase 3 [K05850; EC 7.2.2.10]
* ATP2B1 (121040647): plasma membrane calcium-transporting ATPase 1 isoform X1 [K05850; EC 7.2.2.10]
* ATP2B2 (121041261): plasma membrane calcium-transporting ATPase 2 isoform X1 [K05850; EC 7.2.2.10]
* PLCB1 (121012476): 1-phosphatidylinositol 4,5-bisphosphate phosphodiesterase beta-1 isoform X1 [K05858; EC 3.1.4.11]
* PLCB4 (121012479): 1-phosphatidylinositol 4,5-bisphosphate phosphodiesterase beta-4 isoform X1 [K05858; EC 3.1.4.11]
* PLCB3 (121023937): 1-phosphatidylinositol 4,5-bisphosphate phosphodiesterase beta-3 isoform X1 [K05858; EC 3.1.4.11]
* PLCB2 (121041495): 1-phosphatidylinositol 4,5-bisphosphate phosphodiesterase beta-2 isoform X1 [K05858; EC 3.1.4.11]
* CAMK4 (121012085): calcium/calmodulin-dependent protein kinase type IV isoform X1 [K05869; EC 2.7.11.17]
* CREB1 (121030974): cyclic AMP-responsive element-binding protein 1 isoform X1 [K05870]
* PRKD2 (121018662): serine/threonine-protein kinase D2 isoform X1 [K06070; EC 2.7.11.13]
* PRKD1 (121031603): serine/threonine-protein kinase D1 isoform X1 [K06070; EC 2.7.11.13]
* PRKD3 (121044342): serine/threonine-protein kinase D3 [K06070; EC 2.7.11.13]
* LIPE (121018485): hormone-sensitive lipase isoform X1 [K07188; EC 3.1.1.79]
* ADCY1 (121016977): adenylate cyclase type 1 [K08041; EC 4.6.1.1]
* ADCY2 (121042416): adenylate cyclase type 2 isoform X1 [K08042; EC 4.6.1.1]
* ADCY3 (121044199): adenylate cyclase type 3 isoform X1 [K08043; EC 4.6.1.1]
* ADCY4 (121031569): adenylate cyclase type 4 isoform X1 [K08044; EC 4.6.1.1]
* ADCY5 (121036524): adenylate cyclase type 5 [K08045; EC 4.6.1.1]
* ADCY6 (121038647): adenylate cyclase type 6 isoform X1 [K08046; EC 4.6.1.1]
* ADCY7 (121045271): adenylate cyclase type 7 isoform X1 [K08047; EC 4.6.1.1]
* ADCY8 (121042990): adenylate cyclase type 8 isoform X1 [K08048; EC 4.6.1.1]
* ADCY9 (121019600): adenylate cyclase type 9 [K08049; EC 4.6.1.1]
* NR4A2 (121030579): nuclear receptor subfamily 4 group A member 2 [K08558]
* CAMK1G (121011720): calcium/calmodulin-dependent protein kinase type 1G isoform X1 [K08794; EC 2.7.11.17]
* CAMK1D (121014811): calcium/calmodulin-dependent protein kinase type 1D isoform X1 [K08794; EC 2.7.11.17]
* CAMK1 (121041290): calcium/calmodulin-dependent protein kinase type 1 isoform X1 [K08794; EC 2.7.11.17]
* CREB5 (121028557): cyclic AMP-responsive element-binding protein 5 isoform X1 [K09047]
* CREB3L4 (121015682): cyclic AMP-responsive element-binding protein 3-like protein 4 isoform X1 [K09048]
* CREB3L3 (121021362): cyclic AMP-responsive element-binding protein 3-like protein 3 isoform X1 [K09048]
* CREB3L2 (121028276): cyclic AMP-responsive element-binding protein 3-like protein 2 isoform X1 [K09048]
* CREB3 (121034643): cyclic AMP-responsive element-binding protein 3 [K09048]
* CREB3L1 (121043476): cyclic AMP-responsive element-binding protein 3-like protein 1 [K09048]
* ATF6B (121022388): cyclic AMP-dependent transcription factor ATF-6 beta isoform X1 [K09049]
* ATF1 (121038579): activating transcription factor 1 [K09053]
* AGT (121023141): angiotensinogen [K09821]
* NPR1 (121015696): atrial natriuretic peptide receptor 1 isoform X1 [K12323; EC 4.6.1.2]
* NPPA (121018096): natriuretic peptides A [K12334]
* LDLR (121013997): low-density lipoprotein receptor isoform X1 [K12473]
* DAGLB (121017557): sn1-specific diacylglycerol lipase [K13806; EC 3.1.1.116]
* DAGLA (121043319): sn1-specific diacylglycerol lipase [K13806; EC 3.1.1.116]
* SCARB1 (121010123): scavenger receptor class B member 1 [K13885]
* ORAI1 (121010462): calcium release-activated calcium channel protein 1 [K16056]
* STAR (121019179): steroidogenic acute regulatory protein, mitochondrial [K16931]
* PRKCE (121016336): protein kinase C epsilon type isoform X1 [K18050; EC 2.7.11.13]
* PDE2A (121039237): cGMP-dependent 3',5'-cyclic phosphodiesterase isoform X1 [K18283; EC 3.1.4.17]
* PRKCB (121019369): protein kinase C beta type isoform X1 [K19662; EC 2.7.11.13]
* PRKCG (121018827): protein kinase C gamma type isoform X1 [K19663; EC 2.7.11.13]
